One subsystem of EMBL GEMs Acidiferrobacter thiooxydans ZJ, a genome-scale metabolic model of Acidiferrobacter thiooxydans ZJ: 24 reactions and 22 genes.
The model file names no subsystems; reactions are grouped by the subsystem or pathway that their identifiers have in BiGG, VMH, KEGG or MetaCyc, so a group may be only a fragment of its pathway.

- S-Adenosyl-L-methionine + H+ → S-Adenosylmethioninamine + CO2 in the cytosol. Adenosylmethionine decarboxylase (EC 4.1.1.50), encoded by WP_065971321.1.
- S-Adenosylmethioninamine + Putrescine → 5-Methylthioadenosine + H+ + Spermidine in the cytosol. Spermidine synthase (EC 2.5.1.16), encoded by WP_065971323.1.
- 5-Methylthioadenosine + Phosphate → Adenine + 5-Methylthio-5-deoxy-D-ribose 1-phosphate in the cytosol. 5  methylthioadenosine phosphorylase (EC 2.4.2.28), encoded by WP_065971625.1.
- 5-Methylthio-5-deoxy-D-ribose 1-phosphate ⇌ 5-Methylthio-5-deoxy-D-ribulose 1-phosphate in the cytosol. 5-methylthioribose-1-phosphate isomerase (EC 5.3.1.23), encoded by WP_065972077.1.
- 5-Methylthio-5-deoxy-D-ribulose 1-phosphate → H2O + 2,3-diketo-5-methylthio-1-phosphopentane in the cytosol. 5-Methylthio-5-deoxy-D-ribulose 1-phosphate dehydratase (EC 4.2.1.109), encoded by WP_065969774.1.
- H2O + L-Prolinylglycine → Glycine + L-Proline in the cytosol. Aminopeptidase (pro-gly), encoded by WP_065968719.1.
- 2 ATP + L-Glutamine + H2O + Bicarbonate → 2 ADP + Carbamoyl phosphate + L-Glutamate + 2 H+ + Phosphate in the cytosol. Carbamoyl-phosphate synthase (glutamine-hydrolysing) (EC 6.3.5.5), encoded by WP_065970781.1 or WP_083995890.1 or (WP_065970781.1 and WP_083995890.1).
- Carbamoyl phosphate + Ornithine ⇌ L-Citrulline + H+ + Phosphate in the cytosol. Ornithine carbamoyltransferase (EC 2.1.3.3), encoded by WP_065970347.1.
- L-Aspartate + ATP + L-Citrulline → AMP + N(omega)-(L-Arginino)succinate + H+ + Diphosphate in the cytosol. Argininosuccinate synthase (EC 6.3.4.5), encoded by WP_065968594.1.
- N(omega)-(L-Arginino)succinate ⇌ L-Arginine + Fumarate in the cytosol. Argininosuccinate lyase (EC 4.3.2.1), encoded by WP_065970227.1.
- L-Arginine + H+ → Agmatine + CO2 in the cytosol. Arginine decarboxylase (EC 4.1.1.19), encoded by WP_065971322.1.
- Acetyl-CoA + L-Glutamate → N-Acetyl-L-glutamate + CoA + H+ in the cytosol. N-acetylglutamate synthase (EC 2.3.1.1), encoded by WP_065968827.1 or WP_065972225.1.
- N-Acetyl-L-glutamate + ATP → N-Acetyl-L-glutamyl 5-phosphate + ADP in the cytosol. Acetylglutamate kinase (EC 2.7.2.8), encoded by WP_065971463.1.
- N-Acetyl-L-glutamate 5-semialdehyde + NADP+ + Phosphate ⇌ N-Acetyl-L-glutamyl 5-phosphate + H+ + NADPH in the cytosol. N-acetyl-g-glutamyl-phosphate reductase (EC 1.2.1.38), encoded by WP_065971706.1.
- N2-Acetyl-L-ornithine + 2-Oxoglutarate ⇌ N-Acetyl-L-glutamate 5-semialdehyde + L-Glutamate in the cytosol. Acetylornithine transaminase (EC 2.6.1.11), encoded by WP_083995815.1.
- N-Acetyl-L-glutamate 5-semialdehyde + H2O → Acetate + L-Glutamate 5-semialdehyde in the cytosol. N-acetylornithine deacetylase, no gene assigned.
- L-Glutamate 5-semialdehyde → 1-Pyrroline-5-carboxylate + H+ + H2O in the cytosol. L-glutamate 5-semialdehyde dehydratase (spontaneous), spontaneous (no gene).
- 1-Pyrroline-5-carboxylate + 2 H+ + NADPH → NADP+ + L-Proline in the cytosol. Pyrroline-5-carboxylate reductase (EC 1.5.1.2), encoded by WP_065971999.1.
- ATP + L-Glutamate → ADP + L-Glutamate 5-phosphate in the cytosol. Glutamate 5-kinase (EC 2.7.2.11), encoded by WP_065971596.1.
- L-Glutamate 5-phosphate + H+ + NADPH → L-Glutamate 5-semialdehyde + NADP+ + Phosphate in the cytosol. Glutamate-5-semialdehyde dehydrogenase (EC 1.2.1.41), encoded by WP_065971990.1.
- L-Glutamate + 2-keto-4-methylthiobutyrate → 2-Oxoglutarate + L-Methionine in the cytosol. 2-keto-4-methylthiobutyrate transamination (EC 2.6.1.5, 2.6.1.57), encoded by WP_065970823.1.
- 4-Aminobutanoate + 2-Oxoglutarate → L-Glutamate + Succinic semialdehyde in the cytosol. 4-aminobutyrate transaminase (EC 2.6.1.19), encoded by WP_083995815.1.
- H2O + NAD+ + Succinic semialdehyde → 2 H+ + NADH + Succinate in the cytosol. Succinate-semialdehyde dehydrogenase (NAD) (EC 1.2.1.24), encoded by WP_065968661.1.
- H2O + NADP+ + Succinic semialdehyde → 2 H+ + NADPH + Succinate in the cytosol. Succinate-semialdehyde dehydrogenase (NADP) (EC 1.2.1.79), encoded by WP_065968661.1.

Subsystem: Arginine and proline metabolism